Glyoxylate and dicarboxylate metabolism - Artemia franciscana
KEGG pathway afra00630
Organism: Artemia franciscana (Eukaryotes > Animals > other Arthropods > Crustaceans)
Genes are placed on KEGG's reference pathway by orthology. The organism may not use every step.
Only part of this genome's gene assignments is listed here.
Class: Metabolism > Carbohydrate metabolism

Propanoyl-CoA metabolism, propanoyl-CoA => succinyl-CoA (module M00741, complete in this genome):
Step 1: Propanoyl-CoA => (S)-Methylmalonyl-CoA. ATP + Propanoyl-CoA + HCO3- <=> ADP + Orthophosphate + (S)-Methylmalonyl-CoA (R01859, EC 6.4.1.3). Catalysed by propionyl-CoA carboxylase alpha subunit: 136036900; propionyl-CoA carboxylase beta subunit: 136037103.
Step 2: (S)-Methylmalonyl-CoA => (R)-Methylmalonyl-CoA. (R)-Methylmalonyl-CoA <=> (S)-Methylmalonyl-CoA (R02765, EC 5.1.99.1). Catalysed by methylmalonyl-CoA/ethylmalonyl-CoA epimerase: 136031715.
Step 3: (R)-Methylmalonyl-CoA <=> Succinyl-CoA (R00833, EC 5.4.99.2). Catalysed by methylmalonyl-CoA mutase: 136031429.

Glyoxylate cycle (module M00012, partly present):
Step 1: Acetyl-CoA + Oxaloacetate <=> Citrate. Citrate + CoA <=> Acetyl-CoA + H2O + Oxaloacetate (R00351, EC 2.3.3.1). Catalysed by citrate synthase: kdn (136026266).
Step 2: Citrate <=> cis-Aconitate. Citrate <=> cis-Aconitate + H2O (R01325, EC 4.2.1.3). Catalysed by aconitate hydratase: 136039365, 136040664.
Step 3: cis-Aconitate <=> Isocitrate. Isocitrate <=> cis-Aconitate + H2O (R01900, EC 4.2.1.3). Catalysed by aconitate hydratase: 136039365, 136040664.
Step 4: Isocitrate => Glyoxylate. Reaction R00479.
Step 5: Acetyl-CoA + Glyoxylate => (S)-Malate. Reaction R00472 or R00473 then R10612.
Step 6: (S)-Malate <=> Oxaloacetate. (S)-Malate + NAD+ <=> Oxaloacetate + NADH + H+ (R00342, EC 1.1.1.37). Catalysed by malate dehydrogenase: Mdh1 (136029245); malate dehydrogenase: Mdh2 (136036467).

Further reactions:
* Acetyl-CoA => Acetoacetyl-CoA. 2 Acetyl-CoA <=> CoA + Acetoacetyl-CoA (R00238, EC 2.3.1.9). Catalysed by acetyl-CoA C-acetyltransferase: Acat1 (136032295).
* (2S)-Ethylmalonyl-CoA <=> (2R)-Ethylmalonyl-CoA (R09979, EC 5.1.99.1). Catalysed by methylmalonyl-CoA/ethylmalonyl-CoA epimerase: 136031715.
* 2-Phosphoglycolate => Glycolate. 2-Phosphoglycolate + H2O <=> Glycolate + Orthophosphate (R01334, EC 3.1.3.18). Catalysed by phosphoglycolate phosphatase: 136032169, 136032171.
* Hydrogen peroxide => Oxygen. 2 Hydrogen peroxide <=> Oxygen + 2 H2O (R00009, EC 1.11.1.6). Catalysed by catalase: 136037209, 136039193, 136039218.
* Glyoxylate + L-Glutamate => 2-Oxoglutarate + Glycine. Glycine + 2-Oxoglutarate <=> Glyoxylate + L-Glutamate (R00372, EC 2.6.1.44). Catalysed by alanine-glyoxylate transaminase / (R)-3-amino-2-methylpropionate-pyruvate transaminase: 136034635.
* Glyoxylate => Glycine. L-Alanine + Glyoxylate <=> Pyruvate + Glycine (R00369, EC 2.6.1.44). Catalysed by alanine-glyoxylate transaminase / (R)-3-amino-2-methylpropionate-pyruvate transaminase: 136034635.
* Glycine => L-Serine. 5,10-Methylenetetrahydrofolate + Glycine + H2O <=> Tetrahydrofolate + L-Serine (R00945, EC 2.1.2.1). Catalysed by glycine hydroxymethyltransferase: 136030105, 136040122.
* Glycine => Ammonia. Glycine + Tetrahydrofolate + NAD+ <=> 5,10-Methylenetetrahydrofolate + Ammonia + CO2 + NADH + H+ (R01221, EC 1.4.1.27). Catalysed by glycine cleavage system P protein (glycine dehydrogenase): 136032855, 136043528; dihydrolipoyl dehydrogenase: 136033182; glycine cleavage system T protein (aminomethyltransferase): 136032728.
* L-Glutamate => L-Glutamine. ATP + L-Glutamate + Ammonia <=> ADP + Orthophosphate + L-Glutamine (R00253, EC 6.3.1.2). Catalysed by glutamine synthetase: 136032650, 136035498, 136035499.
* Hydroxypyruvate <=> 2-Hydroxy-3-oxopropanoate (R01394, EC 5.3.1.22). Catalysed by hydroxypyruvate isomerase: 136030863, 136031063.
* D-Glycerate => 2-Phospho-D-glycerate. D-Glycerate + ATP <=> 2-Phospho-D-glycerate + ADP (R08572, EC 2.7.1.165). Catalysed by glycerate 2-kinase: 136043297; glycerate 2-kinase: 136040955.
* Acetate => Acetyl-CoA. ATP + Acetate + CoA <=> AMP + Diphosphate + Acetyl-CoA (R00235, EC 6.2.1.1). Catalysed by acetyl-CoA synthetase: 136025345, 136029375.
* N-Formylderivatives => Formate. L-Formylkynurenine + H2O <=> Formate + L-Kynurenine (R01959, EC 3.5.1.9). Catalysed by arylformamidase: 136030836, 136031463.

Modules complete in this genome:
* Propanoyl-CoA metabolism, propanoyl-CoA => succinyl-CoA (M00741)
* Glycine cleavage system (M00621)
